7,8-dihydroneopterin triphosphate biosynthesis in Pseudoatta argentina

Class: Cofactor biosynthesis. Proteins placed by automatic annotation (unreviewed entries).

Sub-pathway: 7,8-dihydroneopterin triphosphate from GTP
Step 1 of 1: GTP cyclohydrolase I (EC 3.5.4.16). Genes: Pu (G6Z78_0012436, A0A836E231)
  GTP + H2O = 7,8-dihydroneopterin 3'-triphosphate + formate + H(+) [RHEA:17473]
